Type III secretion system in Treponema pallidum sub pallidum Sea 81-4

Genome GCF_000604125.1 (Spirochaetota); 5 of 37 orthologous groups present.

- MltE, Lytic murein transglycosylase or regulatory protein (may contain LysM/invasin domain), includes type III secretion system proteins IagB/IpgF/YsaH (COG0741): TPSEA814_RS00210 (WP_014505391.1, 669 aa)
- SctL, Flagellar biosynthesis/Type III secretion system stator protein FliH/YscL/OrgB/HrpE, SctL family (COG1317): TPSEA814_RS01975 (WP_010881849.1, 309 aa)
- SctN, Flagellar biosynthesis/Type III secretion system ATPase FliI/YscN/InvC/EscN, SctN family (COG1157): TPSEA814_RS01980 (WP_010881850.1, 447 aa)
- SctQ, Flagellar biosynthesis/Type III secretion system protein FliN/YscQ/SpaO/HrcQ, SctQ family (COG1886): TPSEA814_RS03585 (WP_010882165.1, 348 aa)
- YlqH, Type III secretion system substrate exporter, FlhB-like (COG2257): TPSEA814_RS04495 (WP_010882354.1, 83 aa)
Not found in this genome: FlgN (COG3418), LcrH (COG6021), LcrQ (COG6030), SctA (COG6009), SctB (COG6010), SctD (COG6011), SctE (COG5613), SctF (COG6012), SctG (COG3126), SctI (COG6013), SctJ (COG4669), SctK (COG6014), SctO (COG6015), SctP (COG6016), SctR (COG4790), SctS (COG4794), SctT (COG4791), SctU (COG4792), SctV (COG4789), SctW (COG6017), SycN (COG6023), TyeA (COG6024), YopE (COG6025), YopH (COG5599), YopM (COG4886), YopP (COG6026), YopR (COG6028), YopT (COG6029), YscB (COG6020), YscE (COG6019), YscG (COG6018), YscX (COG6022)
